BSN: predicted functional interactions
Reactome functional interaction network. Organism: Homo sapiens.

BSN has a predicted functional interaction (classifier score) with ERC2 (0.94), RIMS1 (0.90), UNC13A (0.90).